Organism: Yersinia canariae. Proteins placed by automatic annotation (unreviewed entries).

Sub-pathway: UMP from uridine
Step 1 of 1: uridine/cytidine kinase (EC 2.7.1.48). Genes: udk (F0T03_14305, A0A857F0J1)
  cytidine + ATP = CMP + ADP + H(+) [RHEA:24674]
  uridine + ATP = UMP + ADP + H(+) [RHEA:16825]

Sub-pathway: uracil from uridine (phosphorylase route)
Step 1 of 1: uridine phosphorylase (EC 2.4.2.3); pyrimidine-nucleoside phosphorylase (EC 2.4.2.2). Genes: F0T03_01280 (A0A857EU30)
  uridine + phosphate = alpha-D-ribose 1-phosphate + uracil [RHEA:24388]

Sub-pathway: UMP from uracil
Step 1 of 1: uracil phosphoribosyltransferase (EC 2.4.2.9). Genes: upp (F0T03_06085, A0A857EWX2)
  UMP + diphosphate = 5-phospho-alpha-D-ribose 1-diphosphate + uracil [RHEA:13017]

Pathway: UMP biosynthesis via salvage pathway (pyrimidine metabolism) in Yersinia canariae.
